GMP biosynthesis in Cellulomonas soli

Class: Purine metabolism. Proteins placed by automatic annotation (unreviewed entries).

Sub-pathway: GMP from XMP (L-Gln route)
Step 1 of 1: GMP synthase (glutamine-hydrolyzing) (EC 6.3.5.2). Genes: guaA (CSO01_03600, A0A512P8X1)
  XMP + L-glutamine + ATP + H2O = GMP + L-glutamate + AMP + diphosphate + 2 H(+) [RHEA:11680]
